# LOC106328240 targets (part 2 of 3)

Organism: Brassica oleracea
Source: PlantRegMap

Genes with the motif in their promoter, continued:
LOC106342956, LOC106338918, LOC106323508, LOC106299787, LOC106336061, LOC106332818, LOC106337185, LOC106329954, LOC106334895, LOC106339860, LOC106293426, LOC106343144, LOC106306127, LOC106302299, LOC106331142, LOC106344932, LOC106343656, LOC106344401, LOC106325665, LOC106328586, LOC106323744, LOC106330278, LOC106332469, LOC106339598, LOC106297184,
LOC106312349, LOC106325582, LOC106308979, LOC106293122, LOC106333399, LOC106329250, LOC106296995, LOC106339381, LOC106304036, LOC106329360, LOC106340601, LOC106299456, LOC106332019, LOC106338529, LOC106330005, LOC106324277, LOC106312357, LOC106329697, LOC106341176, LOC106342278, LOC106307083, LOC106319060, LOC106316664, LOC106299467, LOC106293966,
LOC106326776, LOC106325573, LOC106314073, LOC106327335, LOC106341795, LOC106336986, LOC106331563, LOC106320521, LOC106335581, LOC106323554, LOC106315394, LOC106320458, LOC106305205, LOC106341242, LOC106334252, LOC106309888, LOC106323619, LOC106314147, LOC106327225, LOC106322517, LOC106330711, LOC106300582, LOC106296295, LOC106317656, LOC106310431,
LOC106321155, LOC106306068, LOC106329482, LOC106324551, LOC106334064, LOC106308619, LOC106297990, LOC106331917, LOC106309582, LOC106326621, LOC106340959, LOC106342323, LOC106293189, LOC106320835, LOC106322368, LOC106311521, LOC106308077, LOC106311096, LOC106332420, LOC106294970, LOC106309635, LOC106325583, LOC106332451, LOC106296993, LOC106318894,
LOC106303641, LOC106338834, LOC106297716, LOC106331152, LOC106325622, LOC106341601, LOC106294278, LOC106333779, LOC106323109, LOC106325647, LOC106332748, LOC106341167, LOC106338915, LOC106306151, LOC106323911, LOC106308417, LOC106328216, LOC106319124, LOC106309311, LOC106312095, LOC106338943, LOC106304282, LOC106312826, LOC106331305, LOC106292320,
LOC106311429, LOC106341557, LOC106312612, LOC106314457, LOC106295770, LOC106311048, TRNAV-AAC, LOC106313537, LOC106299942, LOC106338184, LOC106330722, LOC106340543, LOC106327392, LOC106326601, LOC106308067, LOC106304184, LOC106338579, LOC106294917, LOC106296069, LOC106312602, LOC106324810, LOC106293634, LOC106330159, LOC106339923, LOC106294531,
LOC106316364, LOC106318350, LOC106317408, LOC106337072, LOC106305989, LOC106292326, LOC106317865, LOC106319694, LOC106344568, LOC106338190, LOC106328850, LOC106305413, LOC106306184, LOC106320782, LOC106339501, LOC106332691, LOC106332333, LOC106306213, LOC106323680, LOC106340273, LOC106311994, LOC106299574, LOC106335799, LOC106310255, LOC106337172,
LOC106337576, LOC106333942, LOC106310370, LOC106329202, LOC106295655, LOC106311591, LOC106324790, LOC106298343, LOC106324046, LOC106306273, LOC106336748, LOC106298672, LOC106344839, LOC106322129, LOC106328449, LOC106298174, LOC106343275, LOC106323511, LOC106321383, LOC106293649, LOC106337543, LOC106328380, LOC106339638, LOC106334460, LOC106333502,
LOC106336525, LOC106337906, LOC106340559, LOC106336675, LOC106300309, LOC106330183, LOC106306799, LOC106319198, LOC106314506, LOC106326712, LOC106324780, LOC106297969, LOC106300266, LOC106326959, LOC106334519, LOC106309100, LOC106316216, LOC106329490, LOC106299169, LOC106318396, LOC106294098, LOC106323164, LOC106313133, LOC106310038, LOC106318711,
LOC106297635, LOC106320982, LOC106317462, LOC106317453, LOC106322810, LOC106322516, LOC106325952, LOC106330964, LOC106309724, LOC106296533, LOC106306665, LOC106311053, LOC106319434, LOC106323411, LOC106322534, LOC106321381, LOC106312453, LOC106313801, LOC106293671, LOC106310649, LOC106322324, LOC106305391, LOC106297958, LOC106324729, LOC106310274,
LOC106342541, LOC106342619, LOC106292733, LOC106319548, LOC106321272, LOC106330440, LOC106310875, LOC106333049, LOC106320960, LOC106343665, LOC106337507, LOC106308041, LOC106309640, LOC106296116, LOC106328433, LOC106304854, LOC106306584, LOC106306855, LOC106320188, LOC106295991, LOC106314791, LOC106343715, LOC106343551, LOC106338900, LOC106317340,
LOC106328104, LOC106317560, LOC106334529, LOC106297639, LOC106323205, LOC106326563, LOC106314411, LOC106341228, LOC106336841, LOC106327714, LOC106324470, LOC106302604, LOC106319319, LOC106323520, LOC106319140, LOC106320372, LOC106296245, LOC106311001, LOC106335565, LOC106304661, LOC106318417, LOC106328886, LOC106309618, LOC106313569, LOC106313360,
LOC106338124, LOC106294417, LOC106323387, LOC106300859, LOC106341671, LOC106342471, LOC106317889, LOC106310413, LOC106341197, LOC106324550, LOC106302007, LOC106308708, LOC106332427, LOC106324142, LOC106298639, LOC106317569, LOC106303059, LOC106331680, LOC106326502, LOC106303121, LOC106343886, LOC106320905, LOC106315989, LOC106325741, LOC106312145,
TRNAA-AGC, LOC106326051, LOC106301269, LOC106293625, LOC106341103, LOC106331260, LOC106335060, LOC106329389, LOC106335934, LOC106339572, LOC106337433, LOC106299166, LOC106312085, LOC106341330, LOC106315784, LOC106312011, LOC106304395, LOC106301494, LOC106322573, LOC106334004, LOC106300842, LOC106330146, LOC106310278, LOC106297652, LOC106318280,
LOC106327769, LOC106341377, LOC106341454, LOC106318828, LOC106334403, LOC106322882, LOC106323127, LOC106339518, LOC106293158, LOC106334198, LOC106295454, LOC106343691, LOC106303439, LOC106295761, LOC106315229, LOC106319938, LOC106307993, LOC106295622, LOC106320614, LOC106329269, LOC106294674, LOC106331058, LOC106306703, LOC106340824, LOC106311629,
LOC106305240, LOC106312010, LOC106318414, LOC106300836, LOC106326515, LOC106321386, LOC106297611, LOC106303049, LOC106308170, LOC106309909, LOC106316786, LOC106339311, LOC106327394, LOC106294430, LOC106340652, LOC106321771, LOC106324041, LOC106340969, LOC106344538, LOC106297343, LOC106316243, LOC106336710, LOC106321205, LOC106301062, LOC106292572,
LOC106312256, LOC106303913, LOC106326739, LOC106299484, LOC106312633, LOC106335174, LOC106300404, LOC106297254, LOC106341960, LOC106295807, LOC106298773, LOC106293780, LOC106328182, LOC106313433, LOC106308226, LOC106330247, LOC106309442, LOC106293414, LOC106319930, LOC106330895, LOC106296430, LOC106308503, LOC106318550, LOC106321305, LOC106294081,
LOC106338487, LOC106327823, LOC106300165, LOC106303261, LOC106312059, LOC106314756, LOC106312414, LOC106320355, LOC106337456, LOC106319647, LOC106317200, LOC106327741, LOC106335563, LOC106301588, TRNAC-GCA, LOC106329957, LOC106299781, LOC106303148, LOC106332306, LOC106321130, LOC106310402, LOC106313691, LOC106307463, LOC106321727, LOC106310838,
LOC106292330, LOC106295935, LOC106318758, LOC106337969, LOC106323562, LOC106329759, LOC106312878, LOC106311372, LOC106336855, LOC106341954, LOC106308145, LOC106338058, LOC106325684, LOC106294140, LOC106337692, LOC106342894, LOC106338573, LOC106299625, LOC106314135, LOC106297331, LOC106330058, LOC106295997, LOC106335566, LOC106338746, LOC106328117,
LOC106327585, LOC106293249, LOC106315965, LOC106302972, LOC106339117, LOC106317499, LOC106328606, LOC106317338, LOC106329039, LOC106336289, LOC106342843, LOC106329199, LOC106325289, LOC106325851, LOC106318962, LOC106302979, LOC106318493, LOC106326709, LOC106315859, LOC106303581, LOC106333964, LOC106297452, LOC106336654, LOC106335626, LOC106340022,
LOC106332760, LOC106335351, LOC106343837, LOC106337807, LOC106316689, LOC106317543, LOC106308555, LOC106310782, LOC106333649, LOC106322801, LOC106303226, LOC106330751, LOC106338037, LOC106298016, LOC106311300, LOC106344682, LOC106305570, LOC106338396, LOC106305883, LOC106311404, LOC106314221, LOC106317397, LOC106293333, LOC106331510, LOC106336713,
LOC106304850, LOC106322680, LOC106338415, LOC106343485, LOC106343470, LOC106339197, LOC106330868, LOC106334393, LOC106344804, LOC106343220, LOC106322660, LOC106328442, LOC106327512, LOC106323799, LOC106308337, LOC106342199, LOC106317183, LOC106292945, LOC106335226, LOC106310168, LOC106341950, LOC106338340, LOC106311007, LOC106297767, LOC106313562,
LOC106331733, LOC106330903, LOC106292653, LOC106337475, LOC106314173, LOC106336791, LOC106309012, LOC106299604, LOC106335872, LOC106305299, LOC106294647, LOC106324726, LOC106292367, LOC106303698, LOC106327186, LOC106302053, LOC106342105, LOC106325408, LOC106323348, LOC106313392, LOC106344564, LOC106303357, LOC106309069, LOC106310592, LOC106316065,
LOC106305864, LOC106316267, LOC106302688, LOC106316413, LOC106329754, LOC106339725, LOC106307903, LOC106299331, LOC106309941, LOC106342215, LOC106340986, LOC106320366, LOC106299703, LOC106319322, LOC106293582, LOC106331037, LOC106293296, LOC106307085, LOC106305160, LOC106317818, LOC106305557, LOC106334835, LOC106321802, LOC106309609, LOC106300817,
LOC106327961, LOC106302210, LOC106337860, LOC106342033, LOC106334087, LOC106318603, LOC106314549, LOC106294202, LOC106320487, LOC106313817, LOC106325211, LOC106305200, LOC106307091, LOC106316880, LOC106330172, LOC106344911, LOC106330411, LOC106301063, LOC106313964, LOC106315066, LOC106326393, LOC106295077, LOC106293438, LOC106292638, LOC106323125,
LOC106323154, LOC106342864, LOC106337822, LOC106317637, LOC106319432, LOC106337611, LOC106328593, LOC106313952, LOC106344458, LOC106324437, LOC106310069, LOC106309814, LOC106342010, LOC106314770, LOC106309022, LOC106309512, LOC106295699, LOC106310007, LOC106314077, LOC106329041, LOC106323592, LOC106325057, LOC106315548, LOC106341844, LOC106301305,
LOC106332067, LOC106318423, LOC106339934, LOC106332209, LOC106311277, LOC106331062, LOC106334270, LOC106310443, LOC106295123, LOC106301228, LOC106306430, LOC106325522, LOC106336268, LOC106316023, LOC106310223, LOC106310673, LOC106305146, LOC106314734, LOC106340322, LOC106340941, LOC106330920, LOC106323599, LOC106313776, LOC106308091, LOC106315572,
LOC106318662, LOC106297392, LOC106305525, LOC106320813, LOC106301819, LOC106309702, LOC106303018, LOC106311368, LOC106324160, LOC106295131, LOC106328256, LOC106296983, LOC106335836, LOC106310003, LOC106321637, LOC106300343, LOC106333459, LOC106303221, LOC106323934, LOC106317193, LOC106324979, LOC106330897, LOC106322447, LOC106332917, LOC106343759,
LOC106304326, LOC106296197, LOC106337213, LOC106307876, LOC106311933, LOC106319741, LOC106334130, LOC106305445, LOC106311261, LOC106330048, LOC106320503, LOC106326839, LOC106336830, LOC106329535, LOC106308964, LOC106312255, LOC106338812, LOC106301022, LOC106324929, LOC106344878, LOC106318029, LOC106318279, LOC106297326, LOC106320281, LOC106331169,
LOC106318313, LOC106313796, LOC106324245, LOC106318258, LOC106343876, LOC106325023, LOC106294577, LOC106340739, LOC106302367, LOC106340697, TRNAK-CUU, LOC106300432, LOC106317930, LOC106298469, LOC106337301, LOC106328005, LOC106337140, LOC106313013, LOC106343518, LOC106293591, LOC106340235, LOC106335430, LOC106295670, LOC106304158, LOC106328331,
LOC106339474, LOC106339426, LOC106319001, LOC106323522, LOC106300079, LOC106295880, LOC106335706, LOC106324617, LOC106317097, LOC106323838, LOC106296895, LOC106326100, LOC106327163, LOC106331133, LOC106330431, LOC106316492, LOC106344928, LOC106313824, LOC106335345, LOC106324594, LOC106327202, LOC106339275, LOC106327025, LOC106318296, LOC106339677,
LOC106331916, LOC106334014, LOC106308756, LOC106296885, LOC106327189, LOC106322529, LOC106312221, LOC106314130, LOC106300526, TRNAT-UGU, LOC106318053, LOC106302424, LOC106293128, LOC106318691, LOC106335882, LOC106319466, LOC106340152, LOC106335159, LOC106324292, LOC106292616, LOC106301595, LOC106299848, LOC106321958, LOC106330100, LOC106301644,
LOC106294076, LOC106320254, LOC106331709, LOC106320719, LOC106335608, LOC106343637, LOC106330816, LOC106303095, LOC106292217, LOC106336970, LOC106294973, LOC106327939, LOC106322342, LOC106327352, LOC106313733, LOC106293137, LOC106338418, LOC106324932, LOC106320180, LOC106332905, LOC106341438, LOC106325843, LOC106302470, LOC106331595, LOC106318549,
LOC106322692, LOC106342587, LOC106315256, LOC106338629, LOC106309735, LOC106318588, LOC106342965, LOC106336699, LOC106318994, LOC106326273, LOC106323724, LOC106299662, LOC106320842, LOC106299164, LOC106312019, LOC106339740, LOC106320214, LOC106337508, LOC106320590, LOC106311811, LOC106345057, LOC106342603, LOC106294036, LOC106310514, LOC106310693,
LOC106329365, LOC106325192, LOC106333247, LOC106344110, LOC106328003, LOC106313144, LOC106296921, LOC106312535, LOC106294297, LOC106344553, LOC106331448, LOC106330764, LOC106295510, LOC106342639, TRNAN-GUU, LOC106323191, LOC106332728, LOC106298053, LOC106339319, LOC106304066, LOC106327268, LOC106335602, LOC106321347, LOC106300735, LOC106320241,
LOC106330470, LOC106334139, LOC106294507, LOC106330745, LOC106306438, LOC106315998, LOC106325478, LOC106298211, LOC106319506, LOC106338034, LOC106309211, LOC106294758, LOC106302835, LOC106328692, LOC106326350, LOC106293021, LOC106317210, LOC106332262, LOC106313701, LOC106318492, LOC106323222, LOC106316660, LOC106312301, LOC106319316, LOC106318656,
LOC106323569, LOC106329583, LOC106309444, LOC106316280, LOC106315206, LOC106316090, LOC106309043, LOC106316078, LOC106303481, LOC106331546, LOC106339552, LOC106328190, LOC106331674, LOC106339553, LOC106338208, LOC106328413, LOC106332187, LOC106327901, LOC106323224, LOC106308011, LOC106329564, LOC106294471, LOC106313949, LOC106316069, LOC106335471,
LOC106318924, LOC106338170, LOC106304743, LOC106314343, LOC106311234, LOC106326125, LOC106299161, LOC106320725, LOC106319678, LOC106323491, LOC106324633, LOC106333406, LOC106297020, LOC106295361, LOC106311720, LOC106293119, LOC106298849, LOC106311435, LOC106307869, LOC106312480, LOC106310958, LOC106332600, LOC106337504, LOC106316279, LOC106344592,
LOC106320148, LOC106314256, LOC106303980, LOC106294490, LOC106295379, LOC106342954, LOC106325381, LOC106328178, LOC106318391, LOC106323073, LOC106294472, LOC106338261, LOC106293043, LOC106336506, LOC106330838, LOC106310745, LOC106315813, LOC106317121, LOC106336408, LOC106341245, LOC106317720, LOC106320108, LOC106332929, LOC106310991, LOC106317925,
LOC106296631, LOC106314989, LOC106299750, LOC106332776, LOC106324022, LOC106300869, LOC106317803, LOC106309431, LOC106321215, LOC106342439, LOC106317276, LOC106313415, LOC106323311, LOC106315773, LOC106300531, LOC106311044, LOC106296596, LOC106303255, LOC106295504, LOC106323941, LOC106338259, LOC106295200, LOC106320727, LOC106317731, LOC106335114,
LOC106295943, LOC106313756, LOC106295763, LOC106315304, LOC106323531, LOC106329444, LOC106331340, LOC106321054, LOC106319554, LOC106323343, LOC106305963, LOC106315149, LOC106295594, LOC106323243, LOC106295109, LOC106305497, LOC106326071, LOC106309055, LOC106304471, LOC106332761, LOC106334684, LOC106300274, LOC106334276, LOC106329095, LOC106335028,
LOC106311936, LOC106308567, LOC106314931, LOC106294109, LOC106342772, LOC106316498, LOC106303293, LOC106303232, LOC106300908, LOC106321153, LOC106325963, LOC106341374, LOC106307726, LOC106333330, LOC106314889, LOC106329155, LOC106293657, LOC106341664, LOC106335883, LOC106335645, LOC106317628, LOC106317829, LOC106312942, LOC106302727, LOC106317213,
LOC106313364, LOC106336232, LOC106294266, LOC106330864, LOC106311434, LOC106305620, LOC106327756, LOC106319474, LOC106338628, LOC106305902, LOC106326761, LOC106344434, LOC106336277, LOC106329919, LOC106323660, LOC106335545, LOC106310432, LOC106344640, LOC106344478, LOC106332190, LOC106294644, LOC106334332, LOC106322578, LOC106316474, LOC106297168,
LOC106295110, LOC106323803, LOC106330126, LOC106318156, LOC106315199, LOC106321511, LOC106316284, LOC106296177, LOC106303197, LOC106293298, LOC106330262, LOC106336867, LOC106334979, LOC106331458, LOC106338848, LOC106336006, LOC106305192, LOC106320360, LOC106312105, LOC106309009, LOC106293530, LOC106342177, LOC106294732, LOC106314608, LOC106305695,
LOC106299329, LOC106311244, LOC106315460, LOC106331388, LOC106319437, LOC106292184, LOC106315499, LOC106341913, LOC106313395, LOC106302040, LOC106329190, LOC106294235, LOC106343202, LOC106318521, LOC106340758, LOC106297966, LOC106316344, LOC106323937, LOC106324869, LOC106330733, LOC106297875, LOC106299876, LOC106302554, LOC106318842, LOC106302932,
LOC106298178, LOC106324054, LOC106328755, LOC106340018, LOC106336722, LOC106293917, LOC106294547, TRNAT-AGU, LOC106318418, LOC106341608, LOC106302133, LOC106312203, LOC106317912, LOC106317972, LOC106340338, LOC106330337, LOC106302460, LOC106315208, LOC106308761, LOC106317875, LOC106331331, LOC106314002, LOC106303072, TRNAW-CCA, LOC106312394,
LOC106310534, LOC106313704, LOC106295433, LOC106334480, LOC106318441, LOC106332757, LOC106309977, LOC106332835, LOC106299321, LOC106321432, LOC106340634, LOC106342902, LOC106311794, LOC106299689, LOC106332642, LOC106307853, LOC106323468, LOC106330447, LOC106316612, LOC106325750, LOC106307005, LOC106313385, LOC106309476, LOC106321263, LOC106318193,
LOC106339035, LOC106328482, LOC106318522, LOC106303248, LOC106318843, LOC106308169, LOC106307805, LOC106344880, LOC106307064, LOC106297741, LOC106338379, LOC106293784, LOC106312708, LOC106303213, LOC106323296, LOC106336376, LOC106337022, LOC106331785, LOC106303643, LOC106301251, LOC106298356, LOC106317332, LOC106305876, LOC106330726, LOC106340063,
LOC106335900, LOC106330937, LOC106331883, LOC106307444, LOC106335322, LOC106325860, LOC106320216, LOC106329714, LOC106331981, LOC106331089, LOC106335297, LOC106308502, LOC106340863, LOC106333371, LOC106333682, LOC106312810, LOC106294375, LOC106300091, LOC106330298, LOC106324146, LOC106296542, LOC106318516, LOC106311043, LOC106344924, LOC106312898,
LOC106333002, LOC106310575, LOC106345134, LOC106319784, LOC106324050, LOC106337704, LOC106317614, LOC106300949, LOC106298378, LOC106319071, LOC106304186, LOC106323696, LOC106332115, LOC106317590, LOC106328432, LOC106311070, LOC106319542, LOC106339460, LOC106312375, LOC106294870, LOC106323688, LOC106323642, LOC106318265, LOC106325989, LOC106300953,
LOC106336998, LOC106323868, LOC106303607, LOC106318404, LOC106301827, LOC106336010, LOC106340080, LOC106298209, LOC106297865, LOC106302950, LOC106310595, LOC106294629, LOC106338785, LOC106308844, LOC106299793, TRNAQ-CUG, LOC106327078, LOC106330342, LOC106338621, LOC106319951, LOC106339880, LOC106303021, LOC106328745, LOC106344310, LOC106324925,
LOC106335510, LOC106331937, LOC106340539, LOC106314625, TRNAS-GCU, LOC106322762, LOC106332923, LOC106330437, LOC106307970, LOC106330607, LOC106333445, LOC106297879, LOC106299068, LOC106294366, LOC106337808, LOC106339737, LOC106335951, LOC106301706, LOC106310488, LOC106292964, LOC106326565, LOC106303915, LOC106322182, LOC106301148, LOC106330714,
LOC106310307, LOC106300948, LOC106310144, LOC106341713, LOC106306105, LOC106301609, LOC106323768, LOC106305746, LOC106323983, LOC106334900, LOC106306743, LOC106292339, LOC106308459, LOC106342356, LOC106335501, LOC106327079, LOC106307490, LOC106338277, LOC106304792, LOC106320250, LOC106307542, LOC106336079, LOC106307875, LOC106324139, LOC106315727,
LOC106314691, LOC106297457, LOC106307468, LOC106341138, LOC106304961, LOC106308056, LOC106337106, LOC106296202, LOC106295099, LOC106321183, LOC106342573, LOC106336315, LOC106297987, LOC106305043, LOC106315487, LOC106319103, LOC106301848, LOC106321288, LOC106315971, LOC106313052, LOC106307324, LOC106325946, LOC106337979, LOC106334100, LOC106299911
